Organism: Candidatus Pantoea varia. Proteins placed by automatic annotation (unreviewed entries).

Member: apolipoprotein N-acyltransferase (EC 2.3.1.269). Genes: lnt (SAMN05428971_1913, A0A1I5A699)
  N-terminal S-1,2-diacyl-sn-glyceryl-L-cysteinyl-[lipoprotein] + a glycerophospholipid = N-acyl-S-1,2-diacyl-sn-glyceryl-L-cysteinyl-[lipoprotein] + a 2-acyl-sn-glycero-3-phospholipid + H(+) [RHEA:48228]

Pathway: lipoprotein biosynthesis (N-acyl transfer) (protein modification) in Candidatus Pantoea varia.
